progressive myoclonus epilepsy 3
Mus musculus, Rat Genome Database disease ontology annotations

A progressive myoclonus epilepsy characterized by onset of intractable myoclonic seizures before age 2 years and developmental regression that has material basis in homozygous or compound heterozygous mutation in the KCTD7 gene on chromosome 7q11.21.

Identifier: DOID:0111446
Synonyms: CLN14; CLN14 disease; Epilepsy, Progressive Myoclonic, 3, with or without Intracellular Inclusions; EPM3; KCTD7-RELATED CONDITION; neuronal ceroid lipofuscinosis 14
Parent terms: is a autosomal recessive disease; is a progressive myoclonus epilepsy
Evidence codes: ISO sequence orthology

Genes annotated directly (1):
- Kctd7 (potassium channel tetramerisation domain containing 7): ISO from OMIM; ISO from ClinVar PMID:16199547; ISO from ClinVar PMID:17576681
